A KEGG organism pathway
Organism: Marinobacter metalliresistant (Prokaryotes > Bacteria > other Gammaproteobacteria > Marinobacter)
Projected from a reference pathway through KEGG orthologs, so not all of it need apply to this organism.

Interactions and regulation (reference wiring, genes placed by orthology):
  Key: -> activation, -| inhibition, => induced expression, =| repressed expression, --- binding, -+- dissociation, ..> indirect effect, -/- lost interaction, ... state change.
  beta-Lactam antibiotics -| NLK58_16785 [mrcA]; mrdA; NLK58_17690 [ftsI]; the complex of NLK58_10915 [acrB]/NLK58_13160 [acrB]/NLK58_14765 [acrB] + NLK58_10910 [acrA]/NLK58_13155 [acrA]/NLK58_14760 [acrA] + NLK58_16680 [tolC]
  beta-Lactam antibiotics -> NLK58_05655 [ampG] (indirect effect)

Genes:
  NLK58_05655: MFS transporter [K08218]
  NLK58_10910: efflux RND transporter periplasmic adaptor subunit [K03585]
  NLK58_13155: efflux RND transporter periplasmic adaptor subunit [K03585]
  NLK58_14760: efflux RND transporter periplasmic adaptor subunit [K03585]
  NLK58_10915: efflux RND transporter permease subunit [K18138]
  NLK58_13160: efflux RND transporter permease subunit [K18138]
  NLK58_14765: efflux RND transporter permease subunit [K18138]
  NLK58_16680: TolC family outer membrane protein [K12340]
  NLK58_16785: penicillin-binding protein 1A [K05366; EC 2.4.99.28, 3.4.16.4]
  mrdA (NLK58_17905): (GenBank) penicillin-binding protein 2 [K05515; EC 3.4.16.4]
  NLK58_17690: penicillin-binding transpeptidase domain-containing protein [K03587; EC 3.4.16.4]

This pathway is beta-Lactam resistance - Marinobacter metalliresistant.
KEGG pathway mmee01501
Class: Human Diseases > Drug resistance: antimicrobial
